Citric Acid Cycle in Gemmobacter megaterium DSM 26375
Subsystem of EMBL GEMs Gemmobacter megaterium DSM 26375, a genome-scale metabolic model of Gemmobacter megaterium DSM 26375. It holds 10 reactions and 10 genes.
The model file names no subsystems; reactions are grouped by the subsystem or pathway that their identifiers have in BiGG, VMH, KEGG or MetaCyc, so a group may be only a fragment of its pathway.

1. Oxoglutarate dehydrogenase (dihydrolipoamide S-succinyltransferase), EC 2.3.1.61
   CoA + S Succinyldihydrolipoamide => Succinyl-CoA + Dihydrolipoamide  (cytosol)
   Genes: WP_076528104.1

2. Succinyl-CoA synthetase (ADP-forming), EC 6.2.1.5
   ATP + CoA + Succinate <=> ADP + Phosphate + Succinyl-CoA  (cytosol)
   Genes: WP_076528108.1 and WP_076528112.1

3. Fumarase, EC 4.2.1.2
   Fumarate + H2O <=> L-Malate  (cytosol)
   Genes: WP_076531182.1 or WP_076531936.1

4. Malate dehydrogenase, EC 1.1.1.37
   L-Malate + NAD+ <=> H+ + NADH + Oxaloacetate  (cytosol)
   Genes: WP_076528118.1

5. Citrate synthase, EC 2.3.3.3
   Acetyl-CoA + H2O + Oxaloacetate => Citrate + CoA + H+  (cytosol)
   Genes: WP_076529500.1

6. Aconitase, EC 4.2.1.3
   Citrate <=> Isocitrate  (cytosol)
   Genes: WP_076527777.1

7. Aconitase (half-reaction B, Isocitrate hydro-lyase), EC 4.2.1.3
   Cis-Aconitate + H2O <=> Isocitrate  (cytosol)
   Genes: WP_076527777.1

8. Isocitrate dehydrogenase (NADP), EC 1.1.1.42
   Isocitrate + NADP+ <=> 2-Oxoglutarate + CO2 + NADPH  (cytosol)
   Genes: WP_076529709.1

9. Aconitase (half-reaction A, Citrate hydro-lyase), EC 4.2.1.3
   Citrate <=> Cis-Aconitate + H2O  (cytosol)
   Genes: WP_076527777.1

10. Citrate lyase, EC 4.1.3.6
   Citrate => Acetate + Oxaloacetate  (cytosol)
   Genes: WP_076531942.1

Genes: WP_076527777.1, WP_076528104.1, WP_076531942.1, WP_076529500.1, WP_076531182.1, WP_076531936.1, WP_076529709.1, WP_076528118.1, WP_076528108.1, WP_076528112.1